Pentose phosphate pathway in Deinococcus budaensis

Class: Carbohydrate degradation. Proteins placed by automatic annotation (unreviewed entries).

Sub-pathway: D-ribose 5-phosphate from D-ribulose 5-phosphate (non-oxidative stage)
Step 1 of 1: ribose-5-phosphate isomerase (EC 5.3.1.6). Genes: rpiA (HNQ09_000184, A0A7W8GC32)
  aldehydo-D-ribose 5-phosphate = D-ribulose 5-phosphate [RHEA:14657]

Sub-pathway: D-glyceraldehyde 3-phosphate and beta-D-fructose 6-phosphate from D-ribose 5-phosphate and D-xylulose 5-phosphate (non-oxidative stage)
Step 2 of 3: transaldolase (EC 2.2.1.2). Genes: tal (HNQ09_000333, A0A7W8GC96)
  D-sedoheptulose 7-phosphate + D-glyceraldehyde 3-phosphate = D-erythrose 4-phosphate + beta-D-fructose 6-phosphate [RHEA:17053]

Sub-pathway: D-ribulose 5-phosphate from D-glucose 6-phosphate (oxidative stage)
Step 1 of 3: glucose-6-phosphate dehydrogenase (NADP(+)) (EC 1.1.1.49); glucose-6-phosphate dehydrogenase [NAD(P)(+)] (EC 1.1.1.363). Genes: zwf (HNQ09_001077, A0A7W8LPI1)
  D-glucose 6-phosphate + NADP(+) = 6-phospho-D-glucono-1,5-lactone + NADPH + H(+) [RHEA:15841]
